Organism: Aspergillus eucalypticola CBS 122712. Proteins placed by automatic annotation (unreviewed entries).

Sub-pathway: (S)-dihydroorotate from bicarbonate
Step 2 of 3: aspartate carbamoyltransferase (EC 2.1.3.2); carbamoyl-phosphate synthase (glutamine-hydrolyzing) (EC 6.3.5.5); carbamoyl-phosphate synthase (ammonia) (EC 6.3.4.16); glutaminase (EC 3.5.1.2). Genes: BO83DRAFT_305698 (A0A317W627)
  carbamoyl phosphate + L-aspartate = N-carbamoyl-L-aspartate + phosphate + H(+) [RHEA:20013]
  hydrogencarbonate + L-glutamine + 2 ATP + H2O = carbamoyl phosphate + L-glutamate + 2 ADP + phosphate + 2 H(+) [RHEA:18633]
  hydrogencarbonate + NH4(+) + 2 ATP = carbamoyl phosphate + 2 ADP + phosphate + 2 H(+) [RHEA:18029]
  L-glutamine + H2O = L-glutamate + NH4(+) [RHEA:15889]

Sub-pathway: orotate from (S)-dihydroorotate (quinone route)
Step 1 of 1: dihydroorotate dehydrogenase (quinone) (EC 1.3.5.2). Genes: BO83DRAFT_379014 (A0A317VFL6)
  (S)-dihydroorotate + a quinone = orotate + a quinol [RHEA:30187]

Sub-pathway: UMP from orotate
Step 1 of 2: orotate phosphoribosyltransferase (EC 2.4.2.10). Genes: BO83DRAFT_363137 (A0A317VCG7)
  orotidine 5'-phosphate + diphosphate = orotate + 5-phospho-alpha-D-ribose 1-diphosphate [RHEA:10380]
Step 2 of 2: orotidine-5'-phosphate decarboxylase (EC 4.1.1.23). Genes: BO83DRAFT_368284 (A0A317UYQ6)
  orotidine 5'-phosphate + H(+) = UMP + CO2 [RHEA:11596]

Not placed at a step:
Other members. Genes: BO83DRAFT_374358 (A0A317WCI9)

Pathway: UMP biosynthesis via de novo pathway (pyrimidine metabolism) in Aspergillus eucalypticola CBS 122712.
